Organism: Paenibacillus tianmuensis. Proteins placed by automatic annotation (unreviewed entries).

Member: cytochrome-c oxidase (EC 7.1.1.9). Genes: SAMN04487970_10208 (A0A1G4RVW4)
  4 Fe(II)-[cytochrome c] + O2 + 8 H(+)(in) = 4 Fe(III)-[cytochrome c] + 2 H2O + 4 H(+)(out) [RHEA:11436]

Pathway: oxidative phosphorylation (energy metabolism) in Paenibacillus tianmuensis.
